Cell Envelope Biosynthesis in Thiothrix eikelboomii ATCC 49788
Subsystem of EMBL GEMs Thiothrix eikelboomii ATCC 49788, a genome-scale metabolic model of Thiothrix eikelboomii ATCC 49788. It holds 119 reactions and 38 genes.
The model file names no subsystems; reactions are grouped by the subsystem or pathway that their identifiers have in BiGG, VMH, KEGG or MetaCyc, so a group may be only a fragment of its pathway.

1. 3-oxoacyl-[acyl-carrier-protein] reductase (n-C4:0) (3OAR40), EC 1.1.1.100
   Acetoacetyl-ACP + H+ + Nicotinamide adenine dinucleotide phosphate - reduced ⇌ (3R)-3-Hydroxyacyl-[acyl-carrier protein] + Nicotinamide adenine dinucleotide phosphate  (cytosol)
   Genes: WP_078921294.1 or WP_078922024.1 or WP_078923870.1

2. 3-hydroxyacyl-[acyl-carrier-protein] dehydratase (n-C4:0) (3HAD40), EC 4.2.1.58
   (3R)-3-Hydroxyacyl-[acyl-carrier protein] → But-2-enoyl-[acyl-carrier protein] + H2O  (cytosol)
   Genes: WP_078922537.1 or WP_078922693.1

3. Enoyl-[acyl-carrier-protein] reductase (NADH) (n-C4:0) (EAR40x), EC 2.3.1.-
   But-2-enoyl-[acyl-carrier protein] + H+ + Nicotinamide adenine dinucleotide - reduced → Butyryl-ACP (n-C4:0ACP) + Nicotinamide adenine dinucleotide  (cytosol)
   Genes: WP_078923078.1

4. 3-oxoacyl-[acyl-carrier-protein] synthase (n-C6:0) (3OAS60), EC 2.3.1.86
   Butyryl-ACP (n-C4:0ACP) + H+ + Malonyl-[acyl-carrier protein] → 3-Oxohexanoyl-[acyl-carrier protein] + Acyl carrier protein + CO2  (cytosol)
   Genes: WP_078921296.1

5. 3-oxoacyl-[acyl-carrier-protein] reductase (n-C6:0) (3OAR60), EC 2.3.1.86
   3-Oxohexanoyl-[acyl-carrier protein] + H+ + Nicotinamide adenine dinucleotide phosphate - reduced ⇌ (R)-3-Hydroxyhexanoyl-[acyl-carrier protein] + Nicotinamide adenine dinucleotide phosphate  (cytosol)
   Genes: WP_078921294.1 or WP_078922024.1 or WP_078923870.1

6. 3-hydroxyacyl-[acyl-carrier-protein] dehydratase (n-C6:0) (3HAD60), EC 4.2.1.59
   (R)-3-Hydroxyhexanoyl-[acyl-carrier protein] → H2O + Trans-Hex-2-enoyl-[acyl-carrier protein]  (cytosol)
   Genes: WP_078922537.1 or WP_078922693.1

7. Enoyl-[acyl-carrier-protein] reductase (NADH) (n-C6:0) (EAR60x), EC 2.3.1.-
   H+ + Nicotinamide adenine dinucleotide - reduced + Trans-Hex-2-enoyl-[acyl-carrier protein] → Hexanoyl-ACP (n-C6:0ACP) + Nicotinamide adenine dinucleotide  (cytosol)
   Genes: WP_078923078.1

8. 3-oxoacyl-[acyl-carrier-protein] synthase (n-C8:0) (3OAS80), EC 2.3.1.86
   H+ + Hexanoyl-ACP (n-C6:0ACP) + Malonyl-[acyl-carrier protein] → 3-Oxooctanoyl-[acyl-carrier protein] + Acyl carrier protein + CO2  (cytosol)
   Genes: WP_078921296.1

9. 3-oxoacyl-[acyl-carrier-protein] reductase (n-C8:0) (3OAR80), EC 2.3.1.86
   3-Oxooctanoyl-[acyl-carrier protein] + H+ + Nicotinamide adenine dinucleotide phosphate - reduced ⇌ (R)-3-Hydroxyoctanoyl-[acyl-carrier protein] + Nicotinamide adenine dinucleotide phosphate  (cytosol)
   Genes: WP_078921294.1 or WP_078922024.1 or WP_078923870.1

10. 3-hydroxyacyl-[acyl-carrier-protein] dehydratase (n-C8:0) (3HAD80), EC 4.2.1.59
   (R)-3-Hydroxyoctanoyl-[acyl-carrier protein] → H2O + Trans-Oct-2-enoyl-[acyl-carrier protein]  (cytosol)
   Genes: WP_078922537.1 or WP_078922693.1

11. Enoyl-[acyl-carrier-protein] reductase (NADH) (n-C8:0) (EAR80x), EC 2.3.1.-
   H+ + Nicotinamide adenine dinucleotide - reduced + Trans-Oct-2-enoyl-[acyl-carrier protein] → Nicotinamide adenine dinucleotide + Octanoyl-ACP (n-C8:0ACP)  (cytosol)
   Genes: WP_078923078.1

12. 3-oxoacyl-[acyl-carrier-protein] synthase (n-C10:0) (3OAS100), EC 2.3.1.86
   H+ + Malonyl-[acyl-carrier protein] + Octanoyl-ACP (n-C8:0ACP) → 3-Oxodecanoyl-[acyl-carrier protein] + Acyl carrier protein + CO2  (cytosol)
   Genes: WP_078921296.1

13. 3-oxoacyl-[acyl-carrier-protein] reductase (n-C10:0) (3OAR100), EC 2.3.1.86
   3-Oxodecanoyl-[acyl-carrier protein] + H+ + Nicotinamide adenine dinucleotide phosphate - reduced ⇌ (R)-3-Hydroxydecanoyl-[acyl-carrier protein] + Nicotinamide adenine dinucleotide phosphate  (cytosol)
   Genes: WP_078921294.1 or WP_078922024.1 or WP_078923870.1

14. 3-hydroxyacyl-[acyl-carrier-protein] dehydratase (n-C10:0) (3HAD100), EC 4.2.1.59
   (R)-3-Hydroxydecanoyl-[acyl-carrier protein] → H2O + Trans-Dec-2-enoyl-[acyl-carrier protein]  (cytosol)
   Genes: WP_078922537.1 or WP_078922693.1

15. Enoyl-[acyl-carrier-protein] reductase (NADH) (n-C10:0) (EAR100x), EC 2.3.1.-
   H+ + Nicotinamide adenine dinucleotide - reduced + Trans-Dec-2-enoyl-[acyl-carrier protein] → Decanoyl-ACP (n-C10:0ACP) + Nicotinamide adenine dinucleotide  (cytosol)
   Genes: WP_078923078.1

16. 3-oxoacyl-[acyl-carrier-protein] synthase (n-C12:0) (3OAS120), EC 2.3.1.86
   Decanoyl-ACP (n-C10:0ACP) + H+ + Malonyl-[acyl-carrier protein] → 3-Oxododecanoyl-[acyl-carrier protein] + Acyl carrier protein + CO2  (cytosol)
   Genes: WP_078921296.1

17. 3-oxoacyl-[acyl-carrier-protein] reductase (n-C12:0) (3OAR120), EC 2.3.1.86
   3-Oxododecanoyl-[acyl-carrier protein] + H+ + Nicotinamide adenine dinucleotide phosphate - reduced ⇌ (R)-3-Hydroxydodecanoyl-[acyl-carrier protein] + Nicotinamide adenine dinucleotide phosphate  (cytosol)
   Genes: WP_078921294.1 or WP_078922024.1 or WP_078923870.1

18. 3-hydroxyacyl-[acyl-carrier-protein] dehydratase (n-C12:0) (3HAD120), EC 4.2.1.59
   (R)-3-Hydroxydodecanoyl-[acyl-carrier protein] → H2O + Trans-Dodec-2-enoyl-[acyl-carrier protein]  (cytosol)
   Genes: WP_078922537.1 or WP_078922693.1

19. Enoyl-[acyl-carrier-protein] reductase (NADH) (n-C12:0) (EAR120x), EC 2.3.1.-
   H+ + Nicotinamide adenine dinucleotide - reduced + Trans-Dodec-2-enoyl-[acyl-carrier protein] → Dodecanoyl-ACP (n-C12:0ACP) + Nicotinamide adenine dinucleotide  (cytosol)
   Genes: WP_078923078.1

20. 3-oxoacyl-[acyl-carrier-protein] synthase (n-C14:0) (3OAS140), EC 2.3.1.86
   Dodecanoyl-ACP (n-C12:0ACP) + H+ + Malonyl-[acyl-carrier protein] → 3-Oxotetradecanoyl-[acyl-carrier protein] + Acyl carrier protein + CO2  (cytosol)
   Genes: WP_078921296.1

21. 3-oxoacyl-[acyl-carrier-protein] reductase (n-C14:0) (3OAR140), EC 2.3.1.86
   3-Oxotetradecanoyl-[acyl-carrier protein] + H+ + Nicotinamide adenine dinucleotide phosphate - reduced ⇌ (R)-3-Hydroxytetradecanoyl-[acyl-carrier protein] + Nicotinamide adenine dinucleotide phosphate  (cytosol)
   Genes: WP_078921294.1 or WP_078922024.1 or WP_078923870.1

22. 3-hydroxyacyl-[acyl-carrier-protein] dehydratase (n-C14:0) (3HAD140), EC 4.2.1.59
   (R)-3-Hydroxytetradecanoyl-[acyl-carrier protein] → H2O + Trans-Tetradec-2-enoyl-[acyl-carrier protein]  (cytosol)
   Genes: WP_078922537.1 or WP_078922693.1

23. Enoyl-[acyl-carrier-protein] reductase (NADH) (n-C14:0) (EAR140x), EC 2.3.1.-
   H+ + Nicotinamide adenine dinucleotide - reduced + Trans-Tetradec-2-enoyl-[acyl-carrier protein] → Myristoyl-ACP (n-C14:0ACP) + Nicotinamide adenine dinucleotide  (cytosol)
   Genes: WP_078923078.1

24. 3-oxoacyl-[acyl-carrier-protein] synthase (n-C16:0) (3OAS160), EC 2.3.1.86
   H+ + Malonyl-[acyl-carrier protein] + Myristoyl-ACP (n-C14:0ACP) → 3-Oxohexadecanoyl-[acyl-carrier protein] + Acyl carrier protein + CO2  (cytosol)
   Genes: WP_078921296.1

25. 3-oxoacyl-[acyl-carrier-protein] reductase (n-C16:0) (3OAR160), EC 2.3.1.86
   3-Oxohexadecanoyl-[acyl-carrier protein] + H+ + Nicotinamide adenine dinucleotide phosphate - reduced ⇌ R-3-hydroxypalmitoyl-[acyl-carrier protein] + Nicotinamide adenine dinucleotide phosphate  (cytosol)
   Genes: WP_078921294.1 or WP_078922024.1 or WP_078923870.1

26. 3-hydroxyacyl-[acyl-carrier-protein] dehydratase (n-C16:0) (3HAD160), EC 4.2.1.59
   R-3-hydroxypalmitoyl-[acyl-carrier protein] → H2O + Trans-Hexadec-2-enoyl-[acyl-carrier protein]  (cytosol)
   Genes: WP_078922537.1 or WP_078922693.1

27. Enoyl-[acyl-carrier-protein] reductase (NADH) (n-C16:0) (EAR160x), EC 1.3.1.9
   H+ + Nicotinamide adenine dinucleotide - reduced + Trans-Hexadec-2-enoyl-[acyl-carrier protein] → Nicotinamide adenine dinucleotide + Palmitoyl-ACP (n-C16:0ACP)  (cytosol)
   Genes: WP_078923078.1

28. 3-oxoacyl-[acyl-carrier-protein] synthase (n-C18:0) (3OAS180), EC 2.3.1.41
   H+ + Malonyl-[acyl-carrier protein] + Palmitoyl-ACP (n-C16:0ACP) → 3-Oxooctadecanoyl-[acyl-carrier protein] + Acyl carrier protein + CO2  (cytosol)
   Genes: WP_078921296.1

29. 3-oxoacyl-[acyl-carrier-protein] reductase (n-C18:0) (3OAR180), EC 1.1.1.100
   3-Oxooctadecanoyl-[acyl-carrier protein] + H+ + Nicotinamide adenine dinucleotide phosphate - reduced ⇌ (R)-3-Hydroxyoctadecanoyl-[acyl-carrier protein] + Nicotinamide adenine dinucleotide phosphate  (cytosol)
   Genes: WP_078921294.1 or WP_078922024.1 or WP_078923870.1

30. 3-hydroxyacyl-[acyl-carrier-protein] dehydratase (n-C18:0) (3HAD180), EC 4.2.1.61
   (R)-3-Hydroxyoctadecanoyl-[acyl-carrier protein] → H2O + Trans-octadec-2-enoyl-[acyl-carrier protein]  (cytosol)
   Genes: WP_078922537.1 or WP_078922693.1

31. Enoyl-[acyl-carrier-protein] reductase (NADH) (n-C18:0) (EAR180x), EC 1.3.1.9
   H+ + Nicotinamide adenine dinucleotide - reduced + Trans-octadec-2-enoyl-[acyl-carrier protein] → Nicotinamide adenine dinucleotide + Octadecanoyl-ACP (n-C18:0ACP)  (cytosol)
   Genes: WP_078923078.1

32. Enoyl-[acyl-carrier-protein] reductase (NADPH) (n-C18:0) (EAR180y), EC 1.3.1.10
   H+ + Nicotinamide adenine dinucleotide phosphate - reduced + Trans-octadec-2-enoyl-[acyl-carrier protein] → Nicotinamide adenine dinucleotide phosphate + Octadecanoyl-ACP (n-C18:0ACP)  (cytosol)
   Genes: WP_078923078.1

33. Acyl-[acyl-carrier-protein] synthetase (n-C14:0) (AACPS1), EC 6.2.1.20
   Acyl carrier protein + ATP + Tetradecanoate (n-C14:0) → AMP + Myristoyl-ACP (n-C14:0ACP) + Diphosphate  (cytosol)
   Genes: WP_078922572.1 or WP_078923514.1

34. Acyl-[acyl-carrier-protein] synthetase  (n-C14:1) (AACPS2), EC 6.2.1.20
   Acyl carrier protein + ATP + Tetradecenoate (n-C14:1) → AMP + Diphosphate + Cis-tetradec-7-enoyl-[acyl-carrier protein] (n-C14:1)  (cytosol)
   Genes: WP_078922572.1 or WP_078923514.1

35. 3-oxoacyl-[acyl-carrier-protein] synthase (n-C16:1) (3OAS161), EC 2.3.1.41
   H+ + Malonyl-[acyl-carrier protein] + Cis-tetradec-7-enoyl-[acyl-carrier protein] (n-C14:1) → 3-oxo-cis-palm-9-eoyl-[acyl-carrier protein] + Acyl carrier protein + CO2  (cytosol)
   Genes: WP_078921296.1

36. 3-oxoacyl-[acyl-carrier-protein] reductase (n-C16:1) (3OAR161), EC 1.1.1.100
   3-oxo-cis-palm-9-eoyl-[acyl-carrier protein] + H+ + Nicotinamide adenine dinucleotide phosphate - reduced → (R)-3-hydroxy-cis-palm-9-eoyl-[acyl-carrier protein] + Nicotinamide adenine dinucleotide phosphate  (cytosol)
   Genes: WP_078921294.1 or WP_078922024.1 or WP_078923870.1

37. 3-hydroxyacyl-[acyl-carrier-protein] dehydratase (n-C16:1) (3HAD161), EC 4.2.1.61
   (R)-3-hydroxy-cis-palm-9-eoyl-[acyl-carrier protein] → H2O + Trans-3-cis-9-palmitoleoyl-[acyl-carrier protein]  (cytosol)
   Genes: WP_078922537.1 or WP_078922693.1

38. Enoyl-[acyl-carrier-protein] reductase (NADH) (n-C16:1) (EAR161x), EC 1.3.1.9
   H+ + Nicotinamide adenine dinucleotide - reduced + Trans-3-cis-9-palmitoleoyl-[acyl-carrier protein] → Cis-hexadec-9-enoyl-[acyl-carrier protein] (n-C16:1) + Nicotinamide adenine dinucleotide  (cytosol)
   Genes: WP_078923078.1

39. 3-oxoacyl-[acyl-carrier-protein] synthase (n-C18:1) (3OAS181), EC 2.3.1.179
   H+ + Cis-hexadec-9-enoyl-[acyl-carrier protein] (n-C16:1) + Malonyl-[acyl-carrier protein] → 3-oxo-cis-vacc-11-enoyl-[acyl-carrier protein] + Acyl carrier protein + CO2  (cytosol)
   Genes: WP_078921296.1

40. 3-oxoacyl-[acyl-carrier-protein] reductase (n-C18:1) (3OAR181), EC 1.1.1.100
   3-oxo-cis-vacc-11-enoyl-[acyl-carrier protein] + H+ + Nicotinamide adenine dinucleotide phosphate - reduced → (R)-3-hydroxy-cis-vacc-11-enoyl-[acyl-carrier protein] + Nicotinamide adenine dinucleotide phosphate  (cytosol)
   Genes: WP_078921294.1 or WP_078922024.1 or WP_078923870.1

41. 3-hydroxyacyl-[acyl-carrier-protein] dehydratase (n-C18:1) (3HAD181), EC 4.2.1.61
   (R)-3-hydroxy-cis-vacc-11-enoyl-[acyl-carrier protein] → H2O + Trans-3-cis-11-vacceoyl-[acyl-carrier protein]  (cytosol)
   Genes: WP_078922537.1 or WP_078922693.1

42. Enoyl-[acyl-carrier-protein] reductase (NADH) (n-C18:1) (EAR181x), EC 1.3.1.9
   H+ + Nicotinamide adenine dinucleotide - reduced + Trans-3-cis-11-vacceoyl-[acyl-carrier protein] → Nicotinamide adenine dinucleotide + Cis-octadec-11-enoyl-[acyl-carrier protein] (n-C18:1)  (cytosol)
   Genes: WP_078923078.1

43. Enoyl-[acyl-carrier-protein] reductase (NADPH) (n-C18:1) (EAR181y), EC 1.3.1.10
   H+ + Nicotinamide adenine dinucleotide phosphate - reduced + Trans-3-cis-11-vacceoyl-[acyl-carrier protein] → Nicotinamide adenine dinucleotide phosphate + Cis-octadec-11-enoyl-[acyl-carrier protein] (n-C18:1)  (cytosol)
   Genes: WP_078923078.1

44. Acyl-[acyl-carrier-protein] synthetase  (n-C16:0) (AACPS3), EC 6.2.1.20
   Acyl carrier protein + ATP + Hexadecanoate (n-C16:0) → AMP + Palmitoyl-ACP (n-C16:0ACP) + Diphosphate  (cytosol)
   Genes: WP_078922572.1 or WP_078923514.1

45. Acyl-[acyl-carrier-protein] synthetase  (n-C16:1) (AACPS4)
   Acyl carrier protein + ATP + Hexadecenoate (n-C16:1) → AMP + Cis-hexadec-9-enoyl-[acyl-carrier protein] (n-C16:1) + Diphosphate  (cytosol)
   Genes: WP_078922572.1 or WP_078923514.1

46. Acyl-[acyl-carrier-protein] synthetase  (n-C18:1) (AACPS5)
   Acyl carrier protein + ATP + Octadecenoate (n-C18:1) → AMP + Cis-octadec-11-enoyl-[acyl-carrier protein] (n-C18:1) + Diphosphate  (cytosol)
   Genes: WP_078922572.1 or WP_078923514.1

47. Acyl-[acyl-carrier-protein] synthetase  (n-C18:0) (AACPS6), EC 6.2.1.20
   Acyl carrier protein + ATP + Octadecanoate (n-C18:0) → AMP + Octadecanoyl-ACP (n-C18:0ACP) + Diphosphate  (cytosol)
   Genes: WP_078922572.1 or WP_078923514.1

48. Acyl-[acyl-carrier-protein] synthetase  (n-C12:0) (AACPS7), EC 6.2.1.
   Acyl carrier protein + ATP + Dodecanoate (n-C12:0) → AMP + Dodecanoyl-ACP (n-C12:0ACP) + Diphosphate  (cytosol)
   Genes: WP_078922572.1 or WP_078923514.1

49. Acyl-[acyl-carrier-protein] synthetase  (n-C10:0) (AACPS8), EC 6.2.1.20
   Acyl carrier protein + ATP + Decanoate (n-C10:0) → AMP + Decanoyl-ACP (n-C10:0ACP) + Diphosphate  (cytosol)
   Genes: WP_078922572.1 or WP_078923514.1

50. Fatty-acyl-ACP hydrolase (FA100ACPHi), EC 3.1.2.21
   Decanoyl-ACP (n-C10:0ACP) + H2O → Acyl carrier protein + Decanoate (n-C10:0) + H+  (cytosol)

51. Acyl-[acyl-carrier-protein] synthetase  (n-C8:0) (AACPS9), EC 6.2.1.
   Acyl carrier protein + ATP + Octanoate (n-C8:0) → AMP + Octanoyl-ACP (n-C8:0ACP) + Diphosphate  (cytosol)
   Genes: WP_078922572.1 or WP_078923514.1

52. Fatty-acyl-ACP hydrolase (FA80ACPHi), EC 3.1.2.21
   H2O + Octanoyl-ACP (n-C8:0ACP) → Acyl carrier protein + H+ + Octanoate (n-C8:0)  (cytosol)

53. Enoyl-[acyl-carrier-protein] reductase (NADPH) (n-C16:1) (EAR161y), EC 1.3.1.10
   H+ + Nicotinamide adenine dinucleotide phosphate - reduced + Trans-3-cis-9-palmitoleoyl-[acyl-carrier protein] → Cis-hexadec-9-enoyl-[acyl-carrier protein] (n-C16:1) + Nicotinamide adenine dinucleotide phosphate  (cytosol)
   Genes: WP_078923078.1

54. Enoyl-[acyl-carrier-protein] reductase (NADPH) (n-C16:0) (EAR160y), EC 1.3.1.10
   H+ + Nicotinamide adenine dinucleotide phosphate - reduced + Trans-Hexadec-2-enoyl-[acyl-carrier protein] → Nicotinamide adenine dinucleotide phosphate + Palmitoyl-ACP (n-C16:0ACP)  (cytosol)
   Genes: WP_078923078.1

55. Enoyl-[acyl-carrier-protein] reductase (NADPH) (n-C14:0) (EAR140y), EC 2.3.1.86
   H+ + Nicotinamide adenine dinucleotide phosphate - reduced + Trans-Tetradec-2-enoyl-[acyl-carrier protein] → Myristoyl-ACP (n-C14:0ACP) + Nicotinamide adenine dinucleotide phosphate  (cytosol)
   Genes: WP_078923078.1

56. Enoyl-[acyl-carrier-protein] reductase (NADPH) (n-C12:0) (EAR120y), EC 2.3.1.86
   H+ + Nicotinamide adenine dinucleotide phosphate - reduced + Trans-Dodec-2-enoyl-[acyl-carrier protein] → Dodecanoyl-ACP (n-C12:0ACP) + Nicotinamide adenine dinucleotide phosphate  (cytosol)
   Genes: WP_078923078.1

57. Enoyl-[acyl-carrier-protein] reductase (NADPH) (n-C10:0) (EAR100y), EC 2.3.1.86
   H+ + Nicotinamide adenine dinucleotide phosphate - reduced + Trans-Dec-2-enoyl-[acyl-carrier protein] → Decanoyl-ACP (n-C10:0ACP) + Nicotinamide adenine dinucleotide phosphate  (cytosol)
   Genes: WP_078923078.1

58. Trans-2-decenoyl-ACP isomerase (T2DECAI)
   Trans-Dec-2-enoyl-[acyl-carrier protein] ⇌ Cis-dec-3-enoyl-[acyl-carrier protein] (n-C10:1)  (cytosol)
   Genes: WP_078922537.1

59. 3-oxoacyl-[acyl-carrier-protein] synthase (n-C12:1) (3OAS121), EC 2.3.1.41
   Cis-dec-3-enoyl-[acyl-carrier protein] (n-C10:1) + H+ + Malonyl-[acyl-carrier protein] → 3-oxo-cis-dodec-5-enoyl-[acyl-carrier protein] + Acyl carrier protein + CO2  (cytosol)
   Genes: WP_078921296.1

60. 3-oxoacyl-[acyl-carrier-protein] reductase (n-C12:1) (3OAR121), EC 1.1.1.100
   3-oxo-cis-dodec-5-enoyl-[acyl-carrier protein] + H+ + Nicotinamide adenine dinucleotide phosphate - reduced → (R)-3-hydroxy-cis-dodec-5-enoyl-[acyl-carrier protein] + Nicotinamide adenine dinucleotide phosphate  (cytosol)
   Genes: WP_078921294.1 or WP_078922024.1 or WP_078923870.1

61. 3-hydroxyacyl-[acyl-carrier-protein] dehydratase (n-C12:1) (3HAD121), EC 4.2.1.61
   (R)-3-hydroxy-cis-dodec-5-enoyl-[acyl-carrier protein] → H2O + Trans-3-cis-5-dodecenoyl-[acyl-carrier protein]  (cytosol)
   Genes: WP_078922537.1 or WP_078922693.1

62. Enoyl-[acyl-carrier-protein] reductase (NADH) (n-C12:1) (EAR121x), EC 1.3.1.9
   H+ + Nicotinamide adenine dinucleotide - reduced + Trans-3-cis-5-dodecenoyl-[acyl-carrier protein] → Cis-dodec-5-enoyl-[acyl-carrier protein] (n-C12:1) + Nicotinamide adenine dinucleotide  (cytosol)
   Genes: WP_078923078.1

63. 3-oxoacyl-[acyl-carrier-protein] synthase (n-C14:1) (3OAS141), EC 2.3.1.41
   Cis-dodec-5-enoyl-[acyl-carrier protein] (n-C12:1) + H+ + Malonyl-[acyl-carrier protein] → 3-oxo-cis-myristol-7-eoyl-[acyl-carrier protein] + Acyl carrier protein + CO2  (cytosol)
   Genes: WP_078921296.1

64. 3-oxoacyl-[acyl-carrier-protein] reductase (n-C14:1) (3OAR141), EC 1.1.1.100
   3-oxo-cis-myristol-7-eoyl-[acyl-carrier protein] + H+ + Nicotinamide adenine dinucleotide phosphate - reduced → (R)-3-hydroxy-cis-myristol-7-eoyl-[acyl-carrier protein] + Nicotinamide adenine dinucleotide phosphate  (cytosol)
   Genes: WP_078921294.1 or WP_078922024.1 or WP_078923870.1

65. 3-hydroxyacyl-[acyl-carrier-protein] dehydratase (n-C14:1) (3HAD141), EC 4.2.1.61
   (R)-3-hydroxy-cis-myristol-7-eoyl-[acyl-carrier protein] → H2O + Trans-3-cis-7-myristoleoyl-[acyl-carrier protein]  (cytosol)
   Genes: WP_078922537.1 or WP_078922693.1

66. Enoyl-[acyl-carrier-protein] reductase (NADH) (n-C14:1) (EAR141x), EC 1.3.1.9
   H+ + Nicotinamide adenine dinucleotide - reduced + Trans-3-cis-7-myristoleoyl-[acyl-carrier protein] → Nicotinamide adenine dinucleotide + Cis-tetradec-7-enoyl-[acyl-carrier protein] (n-C14:1)  (cytosol)
   Genes: WP_078923078.1

67. Enoyl-[acyl-carrier-protein] reductase (NADPH) (n-C14:1) (EAR141y), EC 1.3.1.10
   H+ + Nicotinamide adenine dinucleotide phosphate - reduced + Trans-3-cis-7-myristoleoyl-[acyl-carrier protein] → Nicotinamide adenine dinucleotide phosphate + Cis-tetradec-7-enoyl-[acyl-carrier protein] (n-C14:1)  (cytosol)
   Genes: WP_078923078.1

68. Enoyl-[acyl-carrier-protein] reductase (NADPH) (n-C12:1) (EAR121y), EC 1.3.1.10
   H+ + Nicotinamide adenine dinucleotide phosphate - reduced + Trans-3-cis-5-dodecenoyl-[acyl-carrier protein] → Cis-dodec-5-enoyl-[acyl-carrier protein] (n-C12:1) + Nicotinamide adenine dinucleotide phosphate  (cytosol)
   Genes: WP_078923078.1

69. Enoyl-[acyl-carrier-protein] reductase (NADPH) (n-C8:0) (EAR80y), EC 2.3.1.86
   H+ + Nicotinamide adenine dinucleotide phosphate - reduced + Trans-Oct-2-enoyl-[acyl-carrier protein] → Nicotinamide adenine dinucleotide phosphate + Octanoyl-ACP (n-C8:0ACP)  (cytosol)
   Genes: WP_078923078.1

70. Enoyl-[acyl-carrier-protein] reductase (NADPH) (n-C6:0) (EAR60y), EC 2.3.1.86
   H+ + Nicotinamide adenine dinucleotide phosphate - reduced + Trans-Hex-2-enoyl-[acyl-carrier protein] → Hexanoyl-ACP (n-C6:0ACP) + Nicotinamide adenine dinucleotide phosphate  (cytosol)
   Genes: WP_078923078.1

71. Enoyl-[acyl-carrier-protein] reductase (NADPH) (n-C4:0) (EAR40y), EC 2.3.1.86
   But-2-enoyl-[acyl-carrier protein] + H+ + Nicotinamide adenine dinucleotide phosphate - reduced → Butyryl-ACP (n-C4:0ACP) + Nicotinamide adenine dinucleotide phosphate  (cytosol)
   Genes: WP_078923078.1

72. D-alanine-D-alanine ligase (reversible) (ALAALAr), EC 6.3.2.4
   2 D-Alanine + ATP ⇌ ADP + D-Alanyl-D-alanine + H+ + Phosphate  (cytosol)
   Genes: WP_078920713.1

73. UDP-N-acetylmuramoyl-L-alanyl-D-glutamyl-meso-2,6-diaminopimeloyl-D-alanyl-D-alanine synthetase (UGMDDS), EC 6.3.2.10
   D-Alanyl-D-alanine + ATP + UDP-N-acetylmuramoyl-L-alanyl-D-gamma-glutamyl-meso-2,6-diaminopimelate → ADP + H+ + Phosphate + UDP-N-acetylmuramoyl-L-alanyl-D-glutamyl-meso-2,6-diaminopimeloyl-D-alanyl-D-alanine  (cytosol)
   Genes: WP_078920722.1

74. Phospho-N-acetylmuramoyl-pentapeptide-transferase (meso-2,6-diaminopimelate) (PAPPT3), EC 2.7.8.13
   Undecaprenyl phosphate + UDP-N-acetylmuramoyl-L-alanyl-D-glutamyl-meso-2,6-diaminopimeloyl-D-alanyl-D-alanine → Undecaprenyl-diphospho-N-acetylmuramoyl-L-alanyl-D-glutamyl-meso-2,6-diaminopimeloyl-D-alanyl-D-alanine + UMP  (cytosol)
   Genes: WP_078920721.1

75. UDP-N-acetylglucosamine-N-acetylmuramyl-(pentapeptide)pyrophosphoryl-undecaprenol N-acetylglucosamine transferase (UAGPT3), EC 2.4.1.227
   UDP-N-acetyl-D-glucosamine + Undecaprenyl-diphospho-N-acetylmuramoyl-L-alanyl-D-glutamyl-meso-2,6-diaminopimeloyl-D-alanyl-D-alanine → H+ + Undecaprenyl-diphospho-N-acetylmuramoyl-(N-acetylglucosamine)-L-ala-D-glu-meso-2,6-diaminopimeloyl-D-ala-D-ala + UDP  (cytosol)
   Genes: WP_078920715.1

76. Fatty-acid-CoA ligase (decanoate transport via vectoral Co-A coupling) (FACOAL100t2pp)
   ATP [cytosol] + Coenzyme A [cytosol] + Decanoate (n-C10:0) [periplasm] + H+ [periplasm] → AMP [cytosol] + Decanoyl-CoA (n-C10:0CoA) [cytosol] + H+ [cytosol] + Diphosphate [cytosol]
   Genes: WP_078922431.1 or WP_078923337.1

77. Fatty-acid-CoA ligase (dodecanoate transport via vectoral Co-A coupling) (FACOAL120t2pp)
   ATP [cytosol] + Coenzyme A [cytosol] + Dodecanoate (n-C12:0) [periplasm] + H+ [periplasm] → AMP [cytosol] + Dodecanoyl-CoA (n-C12:0CoA) [cytosol] + H+ [cytosol] + Diphosphate [cytosol]
   Genes: WP_078922431.1 or WP_078923337.1

78. Fatty-acid-CoA ligase (tetradecanoate transport via vectoral Co-A coupling) (FACOAL140t2pp)
   ATP [cytosol] + Coenzyme A [cytosol] + H+ [periplasm] + Tetradecanoate (n-C14:0) [periplasm] → AMP [cytosol] + H+ [cytosol] + Diphosphate [cytosol] + Tetradecanoyl-CoA (n-C14:0CoA) [cytosol]
   Genes: WP_078922431.1 or WP_078923337.1

79. Fatty-acid-CoA thioesterase (tetradecanoate) (FACOAE140), EC 3.1.2.2
   H2O + Tetradecanoyl-CoA (n-C14:0CoA) → Coenzyme A + H+ + Tetradecanoate (n-C14:0)  (cytosol)
   Genes: WP_078922305.1

80. Fatty-acid-CoA ligase (tetradecenoate transport via vectoral Co-A coupling) (FACOAL141t2pp)
   ATP [cytosol] + Coenzyme A [cytosol] + H+ [periplasm] + Tetradecenoate (n-C14:1) [periplasm] → AMP [cytosol] + H+ [cytosol] + Diphosphate [cytosol] + Tetradecenoyl-CoA (n-C14:1CoA) [cytosol]
   Genes: WP_078922431.1 or WP_078923337.1

81. Fatty-acid-CoA ligase (hexadecanoate transport via vectoral Co-A coupling) (FACOAL160t2pp)
   ATP [cytosol] + Coenzyme A [cytosol] + H+ [periplasm] + Hexadecanoate (n-C16:0) [periplasm] → AMP [cytosol] + H+ [cytosol] + Palmitoyl-CoA (n-C16:0CoA) [cytosol] + Diphosphate [cytosol]
   Genes: WP_078922431.1 or WP_078923337.1

82. Fatty-acid-CoA thioesterase (hexadecanoate) (FACOAE160), EC 3.1.2.22
   H2O + Palmitoyl-CoA (n-C16:0CoA) → Coenzyme A + H+ + Hexadecanoate (n-C16:0)  (cytosol)
   Genes: WP_078922305.1

83. Fatty-acid-CoA ligase (hexadecenoate transport via vectoral Co-A coupling) (FACOAL161t2pp)
   ATP [cytosol] + Coenzyme A [cytosol] + H+ [periplasm] + Hexadecenoate (n-C16:1) [periplasm] → AMP [cytosol] + H+ [cytosol] + Hexadecenoyl-CoA (n-C16:1CoA) [cytosol] + Diphosphate [cytosol]
   Genes: WP_078922431.1 or WP_078923337.1

84. Fatty-acid-CoA thioesterase (hexadecenoate) (FACOAE161)
   H2O + Hexadecenoyl-CoA (n-C16:1CoA) → Coenzyme A + H+ + Hexadecenoate (n-C16:1)  (cytosol)
   Genes: WP_078922305.1

85. Fatty-acid-CoA ligase (octadecanoate transport via vectoral Co-A coupling) (FACOAL180t2pp)
   ATP [cytosol] + Coenzyme A [cytosol] + H+ [periplasm] + Octadecanoate (n-C18:0) [periplasm] → AMP [cytosol] + H+ [cytosol] + Diphosphate [cytosol] + Stearoyl-CoA (n-C18:0CoA) [cytosol]
   Genes: WP_078922431.1 or WP_078923337.1

86. Fatty-acid-CoA ligase (octadecenoate transport via vectoral Co-A coupling) (FACOAL181t2pp)
   ATP [cytosol] + Coenzyme A [cytosol] + H+ [periplasm] + Octadecenoate (n-C18:1) [periplasm] → AMP [cytosol] + H+ [cytosol] + Octadecenoyl-CoA (n-C18:1CoA) [cytosol] + Diphosphate [cytosol]
   Genes: WP_078922431.1 or WP_078923337.1

87. Fatty-acid-CoA ligase (hexanoate transport via vectoral Co-A coupling) (FACOAL60t2pp)
   ATP [cytosol] + Coenzyme A [cytosol] + H+ [periplasm] + Hexanoate (n-C6:0) [periplasm] → AMP [cytosol] + H+ [cytosol] + Hexanoyl-CoA (n-C6:0CoA) [cytosol] + Diphosphate [cytosol]
   Genes: WP_078922431.1 or WP_078923337.1

88. Fatty-acid-CoA ligase (octanoate transport via vectoral Co-A coupling) (FACOAL80t2pp)
   ATP [cytosol] + Coenzyme A [cytosol] + H+ [periplasm] + Octanoate (n-C8:0) [periplasm] → AMP [cytosol] + H+ [cytosol] + Octanoyl-CoA (n-C8:0CoA) [cytosol] + Diphosphate [cytosol]
   Genes: WP_078922431.1 or WP_078923337.1

89. Glucosamine-1-phosphate N-acetyltransferase (G1PACT), EC 2.3.1.157
   Acetyl-CoA + D-Glucosamine 1-phosphate → N-Acetyl-D-glucosamine 1-phosphate + Coenzyme A + H+  (cytosol)
   Genes: WP_078921093.1 or WP_078922802.1

90. UDP-N-acetylglucosamine diphosphorylase (UAGDP), EC 2.7.7.23
   N-Acetyl-D-glucosamine 1-phosphate + H+ + UTP → Diphosphate + UDP-N-acetyl-D-glucosamine  (cytosol)
   Genes: WP_078921093.1 or WP_078922802.1

91. UDP-N-acetylglucosamine 1-carboxyvinyltransferase (UAGCVT), EC 2.5.1.7
   Phosphoenolpyruvate + UDP-N-acetyl-D-glucosamine → Phosphate + UDP-N-acetyl-3-O-(1-carboxyvinyl)-D-glucosamine  (cytosol)
   Genes: WP_078921871.1

92. UDP-N-acetylenolpyruvoylglucosamine reductase (UAPGR), EC 1.3.1.98
   H+ + Nicotinamide adenine dinucleotide phosphate - reduced + UDP-N-acetyl-3-O-(1-carboxyvinyl)-D-glucosamine → Nicotinamide adenine dinucleotide phosphate + UDP-N-acetylmuramate  (cytosol)
   Genes: WP_078923574.1

93. UDP-N-acetylmuramoyl-L-alanine synthetase (UAMAS), EC 6.3.2.8
   L-Alanine + ATP + UDP-N-acetylmuramate → ADP + H+ + Phosphate + UDP-N-acetylmuramoyl-L-alanine  (cytosol)
   Genes: WP_078920714.1

94. UDP-N-acetylmuramoyl-L-alanyl-D-glutamate synthetase (UAMAGS), EC 6.3.2.9
   ATP + D-Glutamate + UDP-N-acetylmuramoyl-L-alanine → ADP + H+ + Phosphate + UDP-N-acetylmuramoyl-L-alanyl-D-glutamate  (cytosol)
   Genes: WP_078920719.1

95. UDP-N-acetylmuramoyl-L-alanyl-D-glutamyl-meso-2,6-diaminopimelate synthetase (UAAGDS), EC 6.3.2.13
   Meso-2,6-Diaminoheptanedioate + ATP + UDP-N-acetylmuramoyl-L-alanyl-D-glutamate → ADP + H+ + Phosphate + UDP-N-acetylmuramoyl-L-alanyl-D-gamma-glutamyl-meso-2,6-diaminopimelate  (cytosol)
   Genes: WP_078920723.1

96. Alpha-D-glucose cytidylyltransferase (G1PCTYT), EC 2.7.7.33
   CTP + D-Glucose 1-phosphate + H+ ⇌ Diphosphate + CDP-glucose  (cytosol)

97. CDP glucose 4 6 dehydratase (CDPGLC46DH), EC 4.2.1.45
   CDP-glucose → H2O + CDP-4-dehydro-6-deoxy-D-glucose  (cytosol)

98. CDP 4 dehydro 6 deoxyglucose reductase (CDP4D6DGLCRx)
   H+ + Nicotinamide adenine dinucleotide - reduced + CDP-4-dehydro-6-deoxy-D-glucose → H2O + Nicotinamide adenine dinucleotide + CDP-4-dehydro-3-6-dideoxy-D-glucose  (cytosol)

99. CDP abequose synthase (CDPABEQS)
   H+ + Nicotinamide adenine dinucleotide - reduced + CDP-4-dehydro-3-6-dideoxy-D-glucose → Nicotinamide adenine dinucleotide + CDP-abequose  (cytosol)

100. Abequosyl transferase (UDCPAT)
   CDP-abequose + Undecaprenyl diphosphate galactose-rhamnose-mannose → CDP + H+ + Undecaprenyl diphosphate galactose-rhamnose-mannose-abequose  (cytosol)

101. O-antigen Acetyl-Transferase (OACT)
   Acetyl-CoA + Undecaprenyl diphosphate galactose-rhamnose-mannose-abequose → Coenzyme A + Undecaprenyl diphosphate galactose-rhamnose-mannose-abequose-acetyl  (cytosol)

102. Glucose-1-phosphate thymidylyltransferase (G1PTT), EC 2.7.7.24
   DTTP + D-Glucose 1-phosphate + H+ → DTDPglucose + Diphosphate  (cytosol)
   Genes: WP_078922527.1 or WP_078923852.1

103. DTDPglucose 4,6-dehydratase (TDPGDH), EC 4.2.1.46
   DTDPglucose → DTDP-4-dehydro-6-deoxy-D-glucose + H2O  (cytosol)
   Genes: WP_078923849.1

104. DTDP-4-dehydrorhamnose 3,5-epimerase (TDPDRE), EC 5.1.3.13
   DTDP-4-dehydro-6-deoxy-D-glucose → DTDP-4-dehydro-6-deoxy-L-mannose  (cytosol)
   Genes: WP_078923851.1

105. DTDP-4-dehydrorhamnose reductase (TDPDRR), EC 1.1.1.133
   DTDP-4-dehydro-6-deoxy-L-mannose + H+ + Nicotinamide adenine dinucleotide phosphate - reduced → DTDP-L-rhamnose + Nicotinamide adenine dinucleotide phosphate  (cytosol)
   Genes: WP_078923850.1

106. Rhamnosyl transferase (UDCPRT)
   DTDP-L-rhamnose + Undecaprenyl diphosphate galactose → DTDP + H+ + Undecaprenyl diphosphate galactose-rhamnose  (cytosol)

107. Mannosyl transferase (UDCPMT)
   GDP-D-mannose + Undecaprenyl diphosphate galactose-rhamnose → GDP + H+ + Undecaprenyl diphosphate galactose-rhamnose-mannose  (cytosol)

108. UTP-glucose-1-phosphate uridylyltransferase (irreversible) (GALUi), EC 2.7.7.9
   D-Glucose 1-phosphate + H+ + UTP → Diphosphate + UDPglucose  (cytosol)
   Genes: WP_078924028.1

109. UDPglucose 6-dehydrogenase (UDPGD), EC 1.1.1.22
   H2O + 2 Nicotinamide adenine dinucleotide + UDPglucose → 3 H+ + 2 Nicotinamide adenine dinucleotide - reduced + UDP-D-glucuronate  (cytosol)
   Genes: WP_078924136.1

110. Glutamine-fructose-6-phosphate transaminase (GF6PTA), EC 2.6.1.16
   D-Fructose 6-phosphate + L-Glutamine → D-Glucosamine 6-phosphate + L-Glutamate  (cytosol)
   Genes: WP_078921092.1

111. Phosphoglucosamine mutase (PGAMT), EC 5.4.2.10
   D-Glucosamine 1-phosphate ⇌ D-Glucosamine 6-phosphate  (cytosol)
   Genes: WP_078920987.1

112. Glutamate racemase (GLUR), EC 5.1.1.3
   D-Glutamate ⇌ L-Glutamate  (cytosol)
   Genes: WP_078922129.1

113. Myo-inositol 1-phosphatase (MI1PP), EC 3.1.3.25
   H2O + 1D-myo-Inositol 1-phosphate → Myo-Inositol + Phosphate  (cytosol)
   Genes: WP_078922343.1

114. Phospholipase A (phosphatidylglycerol) (PLIPA1)
   H2O + 0.02 Phosphatidylglycerol (Ecoli) → H+ + 0.36 Hexadecanoate (n-C16:0) + 0.07 Hexadecenoate (n-C16:1) + 0.5 Octadecenoate (n-C18:1) + 0.02 Tetradecanoate (n-C14:0) + 0.05 Tetradecenoate (n-C14:1) + 0.02 Acyl-glycerophosphoglycerol (E.coli)  (cytosol)

115. Lysophospholipase L (acyl-glycerophosphoglycerol) (LPLIPA1)
   H2O + 0.02 Acyl-glycerophosphoglycerol (E.coli) → Glycerophosphoglycerol + H+ + 0.36 Hexadecanoate (n-C16:0) + 0.07 Hexadecenoate (n-C16:1) + 0.5 Octadecenoate (n-C18:1) + 0.02 Tetradecanoate (n-C14:0) + 0.05 Tetradecenoate (n-C14:1)  (cytosol)

116. Undecaprenyl-diphosphatase (UDCPDP)
   H2O + Undecaprenyl diphosphate → H+ + Phosphate + Undecaprenyl phosphate  (cytosol)
   Genes: WP_078922947.1

117. Undecaprenol-phosphate galactosephosphotransferase (UDCPGT)
   2 H+ + Undecaprenyl phosphate + UDPgalactose → UMP + Undecaprenyl diphosphate galactose  (cytosol)

118. GDP-mannose phyrophosphatase (GDPMNP), EC 3.6.1.21
   GDP-D-mannose + H2O → GMP + 2 H+ + D-Mannose 1-phosphate  (cytosol)
   Genes: WP_078924102.1

119. Mannose-1-phosphate guanylyltransferase (GDP) (MAN1PT2), EC 2.7.7.22
   GDP + H+ + D-Mannose 1-phosphate → GDP-D-mannose + Phosphate  (cytosol)
   Genes: WP_078923355.1 or WP_078923535.1